Organism: Homo sapiens

Components:
SAP18 (Histone deacetylase complex subunit SAP18, UniProt O00422)
GPATCH8 (G patch domain-containing protein 8, UniProt Q9UKJ3)

hu.MAP: huMAP3_05319.1
Evidence: machine learning method evidence used in automatic assertion (ECO:0008004)

Complex: Predicted complex GPATCH8-SAP18
Complex Portal accession: CPX-20747